Organism: Lotus japonicus
Source: MapMan bin assignment (MapMan store resource 543)

Poly(A)-specific ribonuclease (1):
lotjagi6g1v0142100

CCR4-NOT complex (13):
lotjagi5g1v0115900, lotjagi2g1v0366900, lotjagi2g1v0365000, lotjagi1g1v0640200, lotjagi3g1v0270600, lotjagi5g1v0073600, lotjagi3g1v0473600, lotjagi1g1v0735100, lotjagi3g1v0278400, lotjagi5g1v0101300, lotjagi3g1v0181000, lotjagi1g1v0743500, lotjagi3g1v0050800

MapMan bin: RNA processing > RNA homeostasis > mRNA deadenylation-dependent decay > mRNA deadenylation
Identifier: 16.4.3.1
Parent bin: RNA processing > RNA homeostasis > mRNA deadenylation-dependent decay
Child terms with annotated genes: RNA processing > RNA homeostasis > mRNA deadenylation-dependent decay > mRNA deadenylation > poly(A)-specific ribonuclease (PARN) (1); RNA processing > RNA homeostasis > mRNA deadenylation-dependent decay > mRNA deadenylation > CCR4-NOT complex (13)
